Pathway: Glycerophospholipid metabolism - Massilia antarctica
KEGG pathway manc00564
Organism: Massilia antarctica (Prokaryotes > Bacteria > Betaproteobacteria > Massilia)
Projected from a reference pathway through KEGG orthologs, so not all of it need apply to this organism.
Class: Metabolism > Lipid metabolism

[Reactions]
- 1,2-Diacyl-sn-glycerol => Phosphatidate. ATP + 1,2-Diacyl-sn-glycerol <=> ADP + Phosphatidate (R02240, EC 2.7.1.107). Catalysed by diacylglycerol kinase (ATP): IV454_01270, IV454_25445.
- Phosphatidylcholine => Choline phosphate + 1,2-Diacyl-sn-glycerol. Phosphatidylcholine + H2O <=> 1,2-Diacyl-sn-glycerol + Choline phosphate (R01312, EC 3.1.4.3). Catalysed by phospholipase C: IV454_12025.
- sn-Glycerol 3-phosphate <=> Glycerone phosphate. sn-Glycerol 3-phosphate + NAD+ <=> Glycerone phosphate + NADH + H+ (R00842, EC 1.1.1.94). Catalysed by glycerol-3-phosphate dehydrogenase (NAD(P)+): IV454_09390.
- 1-Acyl-sn-glycerol 3-phosphate => Phosphatidate. Phosphatidate + CoA <=> 1-Acyl-sn-glycerol 3-phosphate + Acyl-CoA (R02241, EC 2.3.1.51). Catalysed by 1-acyl-sn-glycerol-3-phosphate acyltransferase: IV454_02995, IV454_03060.
- sn-Glycerol 3-phosphate <=> Glycerone phosphate. sn-Glycerol 3-phosphate + NADP+ <=> Glycerone phosphate + NADPH + H+ (R00844, EC 1.1.1.94). Catalysed by glycerol-3-phosphate dehydrogenase (NAD(P)+): IV454_09390.
- sn-Glycerol 3-phosphate <=> Glycerone phosphate. sn-Glycerol 3-phosphate + FAD <=> Glycerone phosphate + FADH2 (R00848, EC 1.1.5.3). Catalysed by glycerol-3-phosphate dehydrogenase: glpD (IV454_11070), IV454_30205.
- sn-Glycerol 3-phosphate => 1-Acyl-sn-glycerol 3-phosphate. Acyl phosphate + sn-Glycerol 3-phosphate <=> 1-Acyl-sn-glycerol 3-phosphate + Orthophosphate (R12241, EC 2.3.1.275). Catalysed by acyl phosphate:glycerol-3-phosphate acyltransferase: plsY (IV454_02720).
- Phosphatidylethanolamine => Ethanolamine phosphate + 1,2-Diacyl-sn-glycerol. Phosphatidylethanolamine + H2O <=> 1,2-Diacyl-sn-glycerol + Ethanolamine phosphate (R02052, EC 3.1.4.3). Catalysed by phospholipase C: IV454_12025.
- Phosphatidylglycerol => 1,2-Diacyl-sn-glycerol + 1,2-Diacyl-sn-glycerol. Phosphatidylglycerol + H2O <=> 1,2-Diacyl-sn-glycerol + sn-Glycerol 3-phosphate (R02027, EC 3.1.4.3). Catalysed by phospholipase C: IV454_12025.

[Modules complete in this genome]
- Phosphatidylethanolamine (PE) biosynthesis, PA => PS => PE (M00093)
